L-glutamate biosynthesis via GLT pathway in Colletotrichum chlorophyti

Class: Amino-acid biosynthesis. Proteins placed by automatic annotation (unreviewed entries).

Sub-pathway: L-glutamate from 2-oxoglutarate and L-glutamine (NAD(+) route)
Step 1 of 1: glutamate synthase (NADH) (EC 1.4.1.14). Genes: CCHL11_04733 (A0A1Q8S1K0)
  2 L-glutamate + NAD(+) = L-glutamine + 2-oxoglutarate + NADH + H(+) [RHEA:13753]
